Arginine and proline metabolism in Acidihalobacter prosperus DSM 5130
Subsystem of EMBL GEMs Acidihalobacter prosperus DSM 5130, a genome-scale metabolic model of Acidihalobacter prosperus DSM 5130. It holds 37 reactions and 34 genes.
The model file names no subsystems; reactions are grouped by the subsystem or pathway that their identifiers have in BiGG, VMH, KEGG or MetaCyc, so a group may be only a fragment of its pathway.

1. Acetylornithine deacetylase, EC 3.5.1.16
   N2-Acetyl-L-ornithine + H2O => Acetate + Ornithine  (cytosol)
   Genes: WP_082954676.1

2. Ornithine carbamoyltransferase, EC 2.1.3.3
   Carbamoyl phosphate + Ornithine <=> L-Citrulline + H+ + Phosphate  (cytosol)
   Genes: WP_038092849.1

3. Argininosuccinate synthase, EC 6.3.4.5
   L-Aspartate + ATP + L-Citrulline => AMP + N(omega)-(L-Arginino)succinate + H+ + Diphosphate  (cytosol)
   Genes: WP_065089794.1

4. Argininosuccinate lyase, EC 4.3.2.1
   N(omega)-(L-Arginino)succinate <=> L-Arginine + Fumarate  (cytosol)
   Genes: WP_038087731.1

5. Arginine decarboxylase, EC 4.1.1.19
   L-Arginine + H+ => Agmatine + CO2  (cytosol)
   Genes: WP_038090467.1

6. Agmatinase, EC 3.5.3.11
   Agmatine + H2O => Putrescine + Urea  (cytosol)
   Genes: WP_065089473.1

7. Putrescine Transaminase, EC 2.6.1.82
   2-Oxoglutarate + Putrescine => 4-Aminobutanal + L-Glutamate  (cytosol)
   Genes: WP_082954688.1

8. N-acetylglutamate synthase, EC 2.3.1.1
   Acetyl-CoA + L-Glutamate => N-Acetyl-L-glutamate + CoA + H+  (cytosol)
   Genes: WP_038088924.1 or WP_052064477.1 or WP_065089796.1

9. Acetylglutamate kinase, EC 2.7.2.8
   N-Acetyl-L-glutamate + ATP => N-Acetyl-L-glutamyl 5-phosphate + ADP  (cytosol)
   Genes: WP_065089718.1

10. N-acetyl-g-glutamyl-phosphate reductase, EC 1.2.1.38
   N-Acetyl-L-glutamate 5-semialdehyde + NADP+ + Phosphate <=> N-Acetyl-L-glutamyl 5-phosphate + H+ + NADPH  (cytosol)
   Genes: WP_038090707.1

11. Acetylornithine transaminase, EC 2.6.1.11
   N2-Acetyl-L-ornithine + 2-Oxoglutarate <=> N-Acetyl-L-glutamate 5-semialdehyde + L-Glutamate  (cytosol)
   Genes: WP_038092955.1 or WP_082954688.1

12. N-acetylornithine deacetylase
   N-Acetyl-L-glutamate 5-semialdehyde + H2O => Acetate + L-Glutamate 5-semialdehyde  (cytosol)
   Genes: WP_082954676.1

13. L-glutamate 5-semialdehyde dehydratase (spontaneous)
   L-Glutamate 5-semialdehyde => 1-Pyrroline-5-carboxylate + H+ + H2O  (cytosol)
   Genes: none (spontaneous)

14. 1-pyrroline-5-carboxylate dehydrogenase, EC 1.5.1.12
   1-Pyrroline-5-carboxylate + 2 H2O + NAD+ => L-Glutamate + H+ + NADH  (cytosol)
   Genes: WP_038086359.1

15. Glutamate 5-kinase, EC 2.7.2.11
   ATP + L-Glutamate => ADP + L-Glutamate 5-phosphate  (cytosol)
   Genes: WP_065089528.1

16. Glutamate-5-semialdehyde dehydrogenase, EC 1.2.1.41
   L-Glutamate 5-phosphate + H+ + NADPH => L-Glutamate 5-semialdehyde + NADP+ + Phosphate  (cytosol)
   Genes: WP_038089413.1

17. 2-keto-4-methylthiobutyrate transamination, EC 2.6.1.5, 2.6.1.57
   L-Glutamate + 2-keto-4-methylthiobutyrate => 2-Oxoglutarate + L-Methionine  (cytosol)
   Genes: WP_038087025.1

18. Ornithine transaminase, EC 2.6.1.13
   2-Oxoglutarate + Ornithine => L-Glutamate + L-Glutamate 5-semialdehyde  (cytosol)
   Genes: WP_038092955.1 or WP_082954688.1

19. Pyrroline-5-carboxylate reductase, EC 1.5.1.2
   1-Pyrroline-5-carboxylate + 2 H+ + NADPH => NADP+ + L-Proline  (cytosol)
   Genes: WP_038090245.1

20. Proline dehydrogenase, EC 1.5.99.8
   FAD + L-Proline => 1-Pyrroline-5-carboxylate + FADH2 + H+  (cytosol)
   Genes: WP_038086359.1

21. Spermidine synthase, EC 2.5.1.16
   S-Adenosylmethioninamine + Putrescine => 5-Methylthioadenosine + H+ + Spermidine  (cytosol)
   Genes: WP_065089484.1

22. Methylthioadenosine nucleosidase, EC 3.2.2.9
   5-Methylthioadenosine + H2O => 5-Methylthio-D-ribose + Adenine  (cytosol)
   Genes: WP_082954535.1

23. 5  methylthioadenosine phosphorylase, EC 2.4.2.28
   5-Methylthioadenosine + Phosphate => Adenine + 5-Methylthio-5-deoxy-D-ribose 1-phosphate  (cytosol)
   Genes: WP_065089191.1

24. 5-methylthioribose-1-phosphate isomerase, EC 5.3.1.23
   5-Methylthio-5-deoxy-D-ribose 1-phosphate <=> 5-Methylthio-5-deoxy-D-ribulose 1-phosphate  (cytosol)
   Genes: WP_038087214.1

25. 5-Methylthio-5-deoxy-D-ribulose 1-phosphate dehydratase, EC 4.2.1.109
   5-Methylthio-5-deoxy-D-ribulose 1-phosphate => H2O + 2,3-diketo-5-methylthio-1-phosphopentane  (cytosol)
   Genes: WP_052064204.1

26. 2,3-diketo-5-methylthio-1-phosphopentane degradation reaction
   3 H2O + 2 NAD+ + 2,3-diketo-5-methylthio-1-phosphopentane => Formate + 4 H+ + 2 NADH + Phosphate + 2-keto-4-methylthiobutyrate  (cytosol)

27. L Arginine pyruvate transaminase, EC 2.6.1.84
   L-Arginine + Pyruvate <=> L-Alanine + 2-Oxoarginine  (cytosol)
   Genes: WP_052064274.1

28. Oxoarginine decarboxylase, EC 4.1.1.75
   H+ + 2-Oxoarginine => CO2 + 4-Guanidinobutanal  (cytosol)

29. 4 Guanidinobutanoate, EC 1.2.1.54
   H2O + NAD+ + 4-Guanidinobutanal => 2 H+ + NADH + 4 Guanidinobutanoate  (cytosol)
   Genes: WP_038091356.1

30. 4-Guanidinobutanoate amidinohydrolase, EC 3.5.3.7
   H2O + 4 Guanidinobutanoate => 4-Aminobutanoate + Urea  (cytosol)

31. Ornithine cyclodeaminase, EC 4.3.1.12
   Ornithine => Ammonium + L-Proline  (cytosol)
   Genes: WP_038093298.1

32. Adenosylmethionine decarboxylase, EC 4.1.1.50
   S-Adenosyl-L-methionine + H+ => S-Adenosylmethioninamine + CO2  (cytosol)
   Genes: WP_038093893.1

33. Aminopeptidase (pro-gly)
   H2O + L-Prolinylglycine => Glycine + L-Proline  (cytosol)
   Genes: WP_038093821.1 or WP_052064041.1 or WP_065089256.1

34. Arginine decarboxylase, EC 4.1.1.19
   L-Arginine + H+ => Agmatine + CO2  (periplasm)
   Genes: WP_038090467.1

35. Carbamoyl-phosphate synthase (glutamine-hydrolysing), EC 6.3.5.5
   2 ATP + L-Glutamine + H2O + Bicarbonate => 2 ADP + Carbamoyl phosphate + L-Glutamate + 2 H+ + Phosphate  (cytosol)
   Genes: WP_065089056.1 or WP_065089236.1 or (WP_065089056.1 and WP_065089236.1)

36. Succinate-semialdehyde dehydrogenase (NAD), EC 1.2.1.24
   H2O + NAD+ + Succinic semialdehyde => 2 H+ + NADH + Succinate  (cytosol)
   Genes: WP_052064465.1 or WP_052064672.1

37. Succinate-semialdehyde dehydrogenase (NADP), EC 1.2.1.79
   H2O + NADP+ + Succinic semialdehyde => 2 H+ + NADPH + Succinate  (cytosol)
   Genes: WP_052064465.1 or WP_052064672.1

Genes: WP_065089718.1, WP_038088924.1, WP_052064477.1, WP_065089796.1, WP_082954676.1, WP_038092955.1, WP_082954688.1, WP_038093893.1, WP_065089473.1, WP_038090707.1, WP_038093821.1, WP_052064041.1, WP_065089256.1, WP_038090467.1, WP_038087731.1, WP_065089794.1, WP_052064274.1, WP_065089056.1, WP_065089236.1, WP_038089413.1, WP_038091356.1, WP_065089528.1, WP_052064204.1, WP_082954535.1, WP_065089191.1, WP_038087214.1, WP_038092849.1, WP_038093298.1, WP_038086359.1, WP_038090245.1, WP_065089484.1, WP_052064465.1, WP_052064672.1, WP_038087025.1